Organism: Trema orientale. Proteins placed by automatic annotation (unreviewed entries).

Sub-pathway: GDP-L-fucose from GDP-alpha-D-mannose
Step 2 of 2: GDP-L-fucose synthase (EC 1.1.1.271). Genes: TorRG33x02_048470 (A0A2P5FNE2)
  GDP-beta-L-fucose + NADP(+) = GDP-4-dehydro-alpha-D-rhamnose + NADPH + H(+) [RHEA:18885]

Pathway: GDP-L-fucose biosynthesis via de novo pathway (nucleotide-sugar biosynthesis) in Trema orientale.
